Pathway: Tryptophan metabolism - Reichenbachiella carrageenanivorans
KEGG pathway rcg00380
Organism: Reichenbachiella carrageenanivorans (Prokaryotes > Bacteria > Bacteroidota > Reichenbachiella)
Projected from a reference pathway through KEGG orthologs, so not all of it need apply to this organism.
Class: Metabolism > Amino acid metabolism

[Tryptophan metabolism, tryptophan => kynurenine => 2-aminomuconate (module M00038, partly present)]
Step 1: L-Tryptophan => L-Formylkynurenine. L-Tryptophan + Oxygen <=> L-Formylkynurenine (R00678, EC 1.13.11.11). Catalysed by tryptophan 2,3-dioxygenase: N7E81_00500.
Step 2: L-Formylkynurenine => L-Kynurenine. Reaction R01959. No gene is listed for this step.
Step 3: L-Kynurenine => 3-Hydroxy-L-kynurenine. L-Kynurenine + Oxygen + NADPH + H+ <=> 3-Hydroxy-L-kynurenine + NADP+ + H2O (R01960, EC 1.14.13.9). Catalysed by kynurenine 3-monooxygenase: N7E81_15975.
Step 4: 3-Hydroxy-L-kynurenine => 3-Hydroxyanthranilate. Reaction R02668. No gene is listed for this step.
Step 5: 3-Hydroxyanthranilate => 2-Amino-3-carboxymuconate semialdehyde. 3-Hydroxyanthranilate + Oxygen <=> 2-Amino-3-carboxymuconate semialdehyde (R02665, EC 1.13.11.6). Catalysed by 3-hydroxyanthranilate 3,4-dioxygenase: N7E81_06995.
Step 6: 2-Amino-3-carboxymuconate semialdehyde => 2-Aminomuconate semialdehyde. 2-Amino-3-carboxymuconate semialdehyde <=> 2-Aminomuconate semialdehyde + CO2 (R04323, EC 4.1.1.45). Catalysed by aminocarboxymuconate-semialdehyde decarboxylase: N7E81_15790.
Step 7: 2-Aminomuconate semialdehyde => 2-Aminomuconate. 2-Aminomuconate semialdehyde + NAD+ + H2O <=> 2-Aminomuconate + H+ + NADH (R03889, EC 1.2.1.32). Catalysed by aminomuconate-semialdehyde/2-hydroxymuconate-6-semialdehyde dehydrogenase: N7E81_01035.

[Further reactions]
- 5-Hydroxy-L-tryptophan => Serotonin. 5-Hydroxy-L-tryptophan <=> Serotonin + CO2 (R02701, EC 4.1.1.28). Catalysed by aromatic-L-amino-acid/L-tryptophan decarboxylase: N7E81_11465.
- L-Tryptophan => Tryptamine. L-Tryptophan <=> Tryptamine + CO2 (R00685, EC 4.1.1.105, 4.1.1.28). Catalysed by aromatic-L-amino-acid/L-tryptophan decarboxylase: N7E81_11465.
- 3-Hydroxyanthranilate => Cinnavalininate. 2 3-Hydroxyanthranilate + 4 Oxygen <=> Cinnavalininate + 2 Superoxide + 2 Hydrogen peroxide + 2 H+ (R02670, EC 1.11.1.6). Catalysed by catalase: N7E81_17340.
- Indole-3-acetaldehyde => Indole-3-acetate. Indole-3-acetaldehyde + NAD+ + H2O <=> Indole-3-acetate + NADH + H+ (R02678, EC 1.2.1.3). Catalysed by aldehyde dehydrogenase (NAD+): N7E81_07535.
- (Indol-3-yl)acetamide => Indole-3-acetate. (Indol-3-yl)acetamide + H2O <=> Indole-3-acetate + Ammonia (R03096, EC 3.5.1.4). Catalysed by amidase: N7E81_17825.
- 2-Oxoadipate => Glutaryl-CoA. 2-Oxoadipate + CoA + NAD+ <=> Glutaryl-CoA + CO2 + NADH + H+ (R01933, EC 1.2.1.-). Catalysed by dihydrolipoyl dehydrogenase: lpdA (N7E81_06610), N7E81_09750, lpdA (N7E81_11255); 2-oxoglutarate dehydrogenase E2 component (dihydrolipoamide succinyltransferase): odhB (N7E81_06605), N7E81_13285.
- Glutaryl-CoA => Crotonoyl-CoA. Glutaryl-CoA + Electron-transferring flavoprotein <=> Crotonoyl-CoA + Reduced electron-transferring flavoprotein + CO2 (R02488, EC 1.3.8.6). Catalysed by glutaryl-CoA dehydrogenase: N7E81_00505.
- Acetoacetyl-CoA => Acetyl-CoA. 2 Acetyl-CoA <=> CoA + Acetoacetyl-CoA (R00238, EC 2.3.1.9). Catalysed by acetyl-CoA C-acetyltransferase: N7E81_08840.
- 5-Hydroxykynurenine => 5-Hydroxykynurenamine. 5-Hydroxykynurenamine + CO2 <=> 5-Hydroxykynurenine (R04909, EC 4.1.1.28). Catalysed by aromatic-L-amino-acid/L-tryptophan decarboxylase: N7E81_11465.
- 5-Hydroxyindoleacetaldehyde => 5-Hydroxyindoleacetate. 5-Hydroxyindoleacetaldehyde + NAD+ + H2O <=> 5-Hydroxyindoleacetate + H+ + NADH (R04903, EC 1.2.1.3). Catalysed by aldehyde dehydrogenase (NAD+): N7E81_07535.
